Fatty acid biosynthesis - Winmispira thermophila DSM 6192
KEGG pathway sta00061
Organism: Winmispira thermophila DSM 6192 (Prokaryotes > Bacteria > Spirochaetota > Winmispira)
Derived from the reference map by orthology, which does not show that the pathway is active here.
Class: Metabolism > Lipid metabolism

Fatty acid biosynthesis, elongation (module M00083, complete in this genome)
Step 1: Acetyl-[acyl-carrier protein] + Malonyl-[acyl-carrier protein] => Acetoacetyl-[acp]. Acetyl-[acyl-carrier protein] + Malonyl-[acyl-carrier protein] <=> Acetoacetyl-[acp] + CO2 + Acyl-carrier protein (R04355, EC 2.3.1.179). Catalysed by 3-oxoacyl-[acyl-carrier-protein] synthase II: STHERM_c21530.
Step 2: Acetoacetyl-[acp] <=> (3R)-3-Hydroxybutanoyl-[acyl-carrier protein]. (3R)-3-Hydroxybutanoyl-[acyl-carrier protein] + NADP+ <=> Acetoacetyl-[acp] + NADPH + H+ (R04533, EC 1.1.1.100). Catalysed by 3-oxoacyl-[acyl-carrier protein] reductase: STHERM_c00440, STHERM_c04220, STHERM_c11820, STHERM_c21540.
Step 3: (3R)-3-Hydroxybutanoyl-[acyl-carrier protein] <=> But-2-enoyl-[acyl-carrier protein]. (3R)-3-Hydroxybutanoyl-[acyl-carrier protein] <=> But-2-enoyl-[acyl-carrier protein] + H2O (R04428, EC 4.2.1.59). Catalysed by 3-hydroxyacyl-[acyl-carrier-protein] dehydratase: fabZ (STHERM_c08550).
Step 4: But-2-enoyl-[acyl-carrier protein] <=> Butyryl-[acp]. Butyryl-[acp] + NAD+ <=> But-2-enoyl-[acyl-carrier protein] + NADH + H+ (R04429, EC 1.3.1.9). Catalysed by enoyl-[acyl-carrier protein] reductase / trans-2-enoyl-CoA reductase (NAD+): STHERM_c16300.
Step 5: Butyryl-[acp] + Malonyl-[acyl-carrier protein] => 3-Oxohexanoyl-[acp]. Butyryl-[acp] + Malonyl-[acyl-carrier protein] <=> 3-Oxohexanoyl-[acp] + CO2 + Acyl-carrier protein (R04952, EC 2.3.1.179). Catalysed by 3-oxoacyl-[acyl-carrier-protein] synthase II: STHERM_c21530.
Step 6: 3-Oxohexanoyl-[acp] <=> (3R)-3-Hydroxyhexanoyl-[acyl-carrier protein]. (3R)-3-Hydroxyhexanoyl-[acyl-carrier protein] + NADP+ <=> 3-Oxohexanoyl-[acp] + NADPH + H+ (R04953, EC 1.1.1.100). Catalysed by 3-oxoacyl-[acyl-carrier protein] reductase: STHERM_c00440, STHERM_c04220, STHERM_c11820, STHERM_c21540.
Step 7: (3R)-3-Hydroxyhexanoyl-[acyl-carrier protein] <=> trans-Hex-2-enoyl-[acp]. (3R)-3-Hydroxyhexanoyl-[acyl-carrier protein] <=> trans-Hex-2-enoyl-[acp] + H2O (R04954, EC 4.2.1.59). Catalysed by 3-hydroxyacyl-[acyl-carrier-protein] dehydratase: fabZ.
Step 8: trans-Hex-2-enoyl-[acp] <=> Hexanoyl-[acp]. Hexanoyl-[acp] + NAD+ <=> trans-Hex-2-enoyl-[acp] + NADH + H+ (R04955, EC 1.3.1.9). Catalysed by enoyl-[acyl-carrier protein] reductase / trans-2-enoyl-CoA reductase (NAD+): STHERM_c16300.
Step 9: Hexanoyl-[acp] + Malonyl-[acyl-carrier protein] => 3-Oxooctanoyl-[acp]. Hexanoyl-[acp] + Malonyl-[acyl-carrier protein] <=> 3-Oxooctanoyl-[acp] + CO2 + Acyl-carrier protein (R04957, EC 2.3.1.179). Catalysed by 3-oxoacyl-[acyl-carrier-protein] synthase II: STHERM_c21530.
Step 10: 3-Oxooctanoyl-[acp] <=> (3R)-3-Hydroxyoctanoyl-[acyl-carrier protein]. (3R)-3-Hydroxyoctanoyl-[acyl-carrier protein] + NADP+ <=> 3-Oxooctanoyl-[acp] + NADPH + H+ (R04536, EC 1.1.1.100). Catalysed by 3-oxoacyl-[acyl-carrier protein] reductase: STHERM_c00440, STHERM_c04220, STHERM_c11820, STHERM_c21540.
Step 11: (3R)-3-Hydroxyoctanoyl-[acyl-carrier protein] <=> trans-Oct-2-enoyl-[acp]. (3R)-3-Hydroxyoctanoyl-[acyl-carrier protein] <=> trans-Oct-2-enoyl-[acp] + H2O (R04537, EC 4.2.1.59). Catalysed by 3-hydroxyacyl-[acyl-carrier-protein] dehydratase: fabZ.
Step 12: trans-Oct-2-enoyl-[acp] <=> Octanoyl-[acp]. Octanoyl-[acp] + NAD+ <=> trans-Oct-2-enoyl-[acp] + NADH + H+ (R04958, EC 1.3.1.9). Catalysed by enoyl-[acyl-carrier protein] reductase / trans-2-enoyl-CoA reductase (NAD+): STHERM_c16300.
Step 13: Octanoyl-[acp] + Malonyl-[acyl-carrier protein] => 3-Oxodecanoyl-[acp]. Octanoyl-[acp] + Malonyl-[acyl-carrier protein] <=> 3-Oxodecanoyl-[acp] + CO2 + Acyl-carrier protein (R04960, EC 2.3.1.179). Catalysed by 3-oxoacyl-[acyl-carrier-protein] synthase II: STHERM_c21530.
Step 14: 3-Oxodecanoyl-[acp] <=> (3R)-3-Hydroxydecanoyl-[acyl-carrier protein]. (3R)-3-Hydroxydecanoyl-[acyl-carrier protein] + NADP+ <=> 3-Oxodecanoyl-[acp] + NADPH (R04534, EC 1.1.1.100). Catalysed by 3-oxoacyl-[acyl-carrier protein] reductase: STHERM_c00440, STHERM_c04220, STHERM_c11820, STHERM_c21540.
Step 15: (3R)-3-Hydroxydecanoyl-[acyl-carrier protein] <=> trans-Dec-2-enoyl-[acp]. (3R)-3-Hydroxydecanoyl-[acyl-carrier protein] <=> trans-Dec-2-enoyl-[acp] + H2O (R04535, EC 4.2.1.59). Catalysed by 3-hydroxyacyl-[acyl-carrier-protein] dehydratase: fabZ.
Step 16: trans-Dec-2-enoyl-[acp] <=> Decanoyl-[acp]. Decanoyl-[acp] + NAD+ <=> trans-Dec-2-enoyl-[acp] + NADH + H+ (R04961, EC 1.3.1.9). Catalysed by enoyl-[acyl-carrier protein] reductase / trans-2-enoyl-CoA reductase (NAD+): STHERM_c16300.
Step 17: Decanoyl-[acp] + Malonyl-[acyl-carrier protein] => 3-Oxododecanoyl-[acp]. Decanoyl-[acp] + Malonyl-[acyl-carrier protein] <=> 3-Oxododecanoyl-[acp] + CO2 + Acyl-carrier protein (R04963, EC 2.3.1.179). Catalysed by 3-oxoacyl-[acyl-carrier-protein] synthase II: STHERM_c21530.
Step 18: 3-Oxododecanoyl-[acp] <=> (3R)-3-Hydroxydodecanoyl-[acyl-carrier protein]. (3R)-3-Hydroxydodecanoyl-[acyl-carrier protein] + NADP+ <=> 3-Oxododecanoyl-[acp] + NADPH + H+ (R04964, EC 1.1.1.100). Catalysed by 3-oxoacyl-[acyl-carrier protein] reductase: STHERM_c00440, STHERM_c04220, STHERM_c11820, STHERM_c21540.
Step 19: (3R)-3-Hydroxydodecanoyl-[acyl-carrier protein] <=> trans-Dodec-2-enoyl-[acp]. (3R)-3-Hydroxydodecanoyl-[acyl-carrier protein] <=> trans-Dodec-2-enoyl-[acp] + H2O (R04965, EC 4.2.1.59). Catalysed by 3-hydroxyacyl-[acyl-carrier-protein] dehydratase: fabZ.
Step 20: trans-Dodec-2-enoyl-[acp] <=> Dodecanoyl-[acyl-carrier protein]. Dodecanoyl-[acyl-carrier protein] + NAD+ <=> trans-Dodec-2-enoyl-[acp] + NADH + H+ (R04724, EC 1.3.1.9). Catalysed by enoyl-[acyl-carrier protein] reductase / trans-2-enoyl-CoA reductase (NAD+): STHERM_c16300.
Step 21: Dodecanoyl-[acyl-carrier protein] + Malonyl-[acyl-carrier protein] => 3-Oxotetradecanoyl-[acp]. Dodecanoyl-[acyl-carrier protein] + Malonyl-[acyl-carrier protein] <=> 3-Oxotetradecanoyl-[acp] + CO2 + Acyl-carrier protein (R04726, EC 2.3.1.179). Catalysed by 3-oxoacyl-[acyl-carrier-protein] synthase II: STHERM_c21530.
Step 22: 3-Oxotetradecanoyl-[acp] <=> (3R)-3-Hydroxytetradecanoyl-[acyl-carrier protein]. (3R)-3-Hydroxytetradecanoyl-[acyl-carrier protein] + NADP+ <=> 3-Oxotetradecanoyl-[acp] + NADPH + H+ (R04566, EC 1.1.1.100). Catalysed by 3-oxoacyl-[acyl-carrier protein] reductase: STHERM_c00440, STHERM_c04220, STHERM_c11820, STHERM_c21540.
Step 23: (3R)-3-Hydroxytetradecanoyl-[acyl-carrier protein] <=> trans-Tetradec-2-enoyl-[acp]. (3R)-3-Hydroxytetradecanoyl-[acyl-carrier protein] <=> trans-Tetradec-2-enoyl-[acp] + H2O (R04568, EC 4.2.1.59). Catalysed by 3-hydroxyacyl-[acyl-carrier-protein] dehydratase: fabZ.
Step 24: trans-Tetradec-2-enoyl-[acp] <=> Tetradecanoyl-[acp]. Tetradecanoyl-[acp] + NAD+ <=> trans-Tetradec-2-enoyl-[acp] + NADH + H+ (R04966, EC 1.3.1.9). Catalysed by enoyl-[acyl-carrier protein] reductase / trans-2-enoyl-CoA reductase (NAD+): STHERM_c16300.
Step 25: Tetradecanoyl-[acp] + Malonyl-[acyl-carrier protein] => 3-Oxohexadecanoyl-[acp]. Tetradecanoyl-[acp] + Malonyl-[acyl-carrier protein] <=> 3-Oxohexadecanoyl-[acp] + CO2 + Acyl-carrier protein (R04968, EC 2.3.1.179). Catalysed by 3-oxoacyl-[acyl-carrier-protein] synthase II: STHERM_c21530.
Step 26: 3-Oxohexadecanoyl-[acp] <=> (3R)-3-Hydroxypalmitoyl-[acyl-carrier protein]. (3R)-3-Hydroxypalmitoyl-[acyl-carrier protein] + NADP+ <=> 3-Oxohexadecanoyl-[acp] + NADPH + H+ (R04543, EC 1.1.1.100). Catalysed by 3-oxoacyl-[acyl-carrier protein] reductase: STHERM_c00440, STHERM_c04220, STHERM_c11820, STHERM_c21540.
Step 27: (3R)-3-Hydroxypalmitoyl-[acyl-carrier protein] <=> trans-Hexadec-2-enoyl-[acp]. (3R)-3-Hydroxypalmitoyl-[acyl-carrier protein] <=> trans-Hexadec-2-enoyl-[acp] + H2O (R04544, EC 4.2.1.59). Catalysed by 3-hydroxyacyl-[acyl-carrier-protein] dehydratase: fabZ.
Step 28: trans-Hexadec-2-enoyl-[acp] <=> Hexadecanoyl-[acp]. Hexadecanoyl-[acp] + NAD+ <=> trans-Hexadec-2-enoyl-[acp] + NADH + H+ (R04969, EC 1.3.1.9). Catalysed by enoyl-[acyl-carrier protein] reductase / trans-2-enoyl-CoA reductase (NAD+): STHERM_c16300.

Fatty acid biosynthesis, initiation (module M00082, complete in this genome)
Step 1: Acetyl-CoA <=> Malonyl-CoA. ATP + Acetyl-CoA + HCO3- <=> ADP + Orthophosphate + Malonyl-CoA (R00742, EC 6.4.1.2). Catalysed by acetyl-CoA carboxylase, biotin carboxylase subunit: STHERM_c08570; acetyl-CoA carboxylase carboxyl transferase subunit alpha: STHERM_c08590; acetyl-CoA carboxylase carboxyl transferase subunit beta: STHERM_c08580; acetyl-CoA carboxylase biotin carboxyl carrier protein: STHERM_c08560.
Step 2: Malonyl-CoA => Malonyl-[acyl-carrier protein]. Malonyl-CoA + Acyl-carrier protein <=> CoA + Malonyl-[acyl-carrier protein] (R01626, EC 2.3.1.39). Catalysed by [acyl-carrier-protein] S-malonyltransferase: STHERM_c21550.
Step 3: From the substrate of step 1: Acetyl-CoA => Acetyl-[acyl-carrier protein]. Reaction R01624. No gene is listed for this step.
Step 4: Acetyl-[acyl-carrier protein] + Malonyl-[acyl-carrier protein] => Acetoacetyl-[acp]. Reaction R04355 (STHERM_c21530), as in step 1 of module M00083.
* Alternative to steps 3-4: Acetyl-CoA + Malonyl-[acyl-carrier protein] => Acetoacetyl-[acp]. Acetyl-CoA + Malonyl-[acyl-carrier protein] <=> Acetoacetyl-[acp] + CoA + CO2 (R10707, EC 2.3.1.180). Catalysed by 3-oxoacyl-[acyl-carrier-protein] synthase III: fabH (STHERM_c00840).

Further reactions
* Hexadecanoic acid => Palmitoyl-CoA. ATP + Hexadecanoic acid + CoA <=> AMP + Palmitoyl-CoA + Diphosphate (R01280, EC 6.2.1.3). Catalysed by long-chain-fatty-acid---CoA ligase: STHERM_c03010, STHERM_c08540, STHERM_c14120.
* Acyl-[acyl-carrier protein] + Malonyl-[acyl-carrier protein] => 3-Oxoacyl-[acyl-carrier protein]. Acyl-[acyl-carrier protein] + Malonyl-[acyl-carrier protein] <=> 3-Oxoacyl-[acyl-carrier protein] + CO2 + Acyl-carrier protein (R02768, EC 2.3.1.179). Catalysed by 3-oxoacyl-[acyl-carrier-protein] synthase II: STHERM_c21530.
* 3-Oxoacyl-[acyl-carrier protein] <=> (3R)-3-Hydroxyacyl-[acyl-carrier protein]. (3R)-3-Hydroxyacyl-[acyl-carrier protein] + NADP+ <=> 3-Oxoacyl-[acyl-carrier protein] + NADPH + H+ (R02767, EC 1.1.1.100). Catalysed by 3-oxoacyl-[acyl-carrier protein] reductase: STHERM_c00440, STHERM_c04220, STHERM_c11820, STHERM_c21540.
* (3R)-3-Hydroxyacyl-[acyl-carrier protein] <=> trans-2,3-Dehydroacyl-[acyl-carrier protein]. (3R)-3-Hydroxyacyl-[acyl-carrier protein] <=> trans-2,3-Dehydroacyl-[acyl-carrier protein] + H2O (R10208, EC 4.2.1.59). Catalysed by 3-hydroxyacyl-[acyl-carrier-protein] dehydratase: fabZ.
* trans-2,3-Dehydroacyl-[acyl-carrier protein] <=> Acyl-[acyl-carrier protein]. Acyl-[acyl-carrier protein] + NAD+ <=> trans-2,3-Dehydroacyl-[acyl-carrier protein] + NADH + H+ (R01403, EC 1.3.1.9). Catalysed by enoyl-[acyl-carrier protein] reductase / trans-2-enoyl-CoA reductase (NAD+): STHERM_c16300.
* Hexadecanoyl-[acp] + Malonyl-[acyl-carrier protein] => 3-Oxostearoyl-[acp]. Hexadecanoyl-[acp] + Malonyl-[acyl-carrier protein] <=> 3-Oxostearoyl-[acp] + Acyl-carrier protein + CO2 (R07762, EC 2.3.1.179). Catalysed by 3-oxoacyl-[acyl-carrier-protein] synthase II: STHERM_c21530.
* 3-Oxostearoyl-[acp] <=> (3R)-3-Hydroxyoctadecanoyl-[acyl-carrier protein]. 3-Oxostearoyl-[acp] + NADPH + H+ <=> (3R)-3-Hydroxyoctadecanoyl-[acyl-carrier protein] + NADP+ (R07763, EC 1.1.1.100). Catalysed by 3-oxoacyl-[acyl-carrier protein] reductase: STHERM_c00440, STHERM_c04220, STHERM_c11820, STHERM_c21540.
* (3R)-3-Hydroxyoctadecanoyl-[acyl-carrier protein] <=> (2E)-Octadecenoyl-[acp]. (3R)-3-Hydroxyoctadecanoyl-[acyl-carrier protein] <=> (2E)-Octadecenoyl-[acp] + H2O (R07764, EC 2.3.1.-, 4.2.1.-). Catalysed by 3-hydroxyacyl-[acyl-carrier-protein] dehydratase: fabZ.
* Long-chain fatty acid => Long-chain acyl-CoA. ATP + Long-chain fatty acid + CoA <=> AMP + Diphosphate + Long-chain acyl-CoA (R00390, EC 6.2.1.3). Catalysed by long-chain-fatty-acid---CoA ligase: STHERM_c03010, STHERM_c08540, STHERM_c14120.

Other genes on the map
* STHERM_c10660: hypothetical protein [K02078]

Modules complete in this genome
* beta-Oxidation, acyl-CoA synthesis (M00086)
* Fatty acid biosynthesis, initiation (M00082)
* Fatty acid biosynthesis, elongation (M00083)
